Vitamin B6 metabolism - Pelagerythrobacter marensis
KEGG pathway amx00750
Organism: Pelagerythrobacter marensis (Prokaryotes > Bacteria > Alphaproteobacteria > Pelagerythrobacter)
Derived from the reference map by orthology, which does not show that the pathway is active here.
Class: Metabolism > Metabolism of cofactors and vitamins

## Pyridoxal phosphate biosynthesis, erythrose-4P => pyridoxal-P (module M00124, partly present)
1) D-Erythrose 4-phosphate <=> 4-Phospho-D-erythronate. Reaction R01825. No gene is listed for this step.
2) 4-Phospho-D-erythronate <=> 2-Oxo-3-hydroxy-4-phosphobutanoate. Reaction R04210. No gene is listed for this step.
3) 2-Oxo-3-hydroxy-4-phosphobutanoate <=> O-Phospho-4-hydroxy-L-threonine. O-Phospho-4-hydroxy-L-threonine + 2-Oxoglutarate <=> 2-Oxo-3-hydroxy-4-phosphobutanoate + L-Glutamate (R05085, EC 2.6.1.52). Catalysed by phosphoserine aminotransferase: AM2010_1252.
4) O-Phospho-4-hydroxy-L-threonine => 2-Amino-3-oxo-4-phosphonooxybutyrate. O-Phospho-4-hydroxy-L-threonine + NAD+ <=> 2-Amino-3-oxo-4-phosphonooxybutyrate + NADH + H+ (R05681, EC 1.1.1.262). Catalysed by 4-hydroxythreonine-4-phosphate dehydrogenase: AM2010_1760.
5) 2-Amino-3-oxo-4-phosphonooxybutyrate => 3-Amino-2-oxopropyl phosphate. 2-Amino-3-oxo-4-phosphonooxybutyrate <=> 3-Amino-2-oxopropyl phosphate + CO2 (R07406, EC 1.1.1.262). Catalysed by 4-hydroxythreonine-4-phosphate dehydrogenase: AM2010_1760.
6) 3-Amino-2-oxopropyl phosphate => Pyridoxine phosphate. 3-Amino-2-oxopropyl phosphate + 1-Deoxy-D-xylulose 5-phosphate <=> Pyridoxine phosphate + Orthophosphate + 2 H2O (R05838, EC 2.6.99.2). Catalysed by pyridoxine 5-phosphate synthase: AM2010_1386.
7) Pyridoxine phosphate => Pyridoxal phosphate. Pyridoxine phosphate + Oxygen <=> Hydrogen peroxide + Pyridoxal phosphate (R00278, EC 1.4.3.5). Catalysed by pyridoxamine 5'-phosphate oxidase: AM2010_2173.

## Further reactions
  O-Phospho-4-hydroxy-L-threonine => 4-Hydroxy-L-threonine. O-Phospho-4-hydroxy-L-threonine + H2O <=> 4-Hydroxy-L-threonine + Orthophosphate (R05086, EC 4.2.3.1). Catalysed by threonine synthase: AM2010_1373.
  Pyridoxine <=> Pyridoxal. Pyridoxine + Oxygen <=> Pyridoxal + Hydrogen peroxide (R01711, EC 1.4.3.5). Catalysed by pyridoxamine 5'-phosphate oxidase: AM2010_2173.
  Pyridoxamine phosphate => Pyridoxal phosphate. Pyridoxamine phosphate + H2O + Oxygen <=> Pyridoxal phosphate + Ammonia + Hydrogen peroxide (R00277, EC 1.4.3.5). Catalysed by pyridoxamine 5'-phosphate oxidase: AM2010_2173.
  Pyridoxamine <=> Pyridoxal. Pyridoxamine + H2O + Oxygen <=> Pyridoxal + Ammonia + Hydrogen peroxide (R01710, EC 1.4.3.5). Catalysed by pyridoxamine 5'-phosphate oxidase: AM2010_2173.
